Murein Recycling in Mannheimia succiniciproducens MBEL55E
Subsystem of EMBL GEMs Mannheimia succiniciproducens MBEL55E, a genome-scale metabolic model of Mannheimia succiniciproducens MBEL55E. It holds 30 reactions and 20 genes.
The model file names no subsystems; reactions are grouped by the subsystem or pathway that their identifiers have in BiGG, VMH, KEGG or MetaCyc, so a group may be only a fragment of its pathway.

1. L-alanyl-gamma-L-glutamate peptidase, EC 3.4.13.18
   L-alanine-L-glutamate + H2O => L-Alanine + L-Glutamate  (cytosol)
   Genes: WP_011201272.1

2. Murein D,D-endopeptidase (murein3px4p) (periplasm)
   H2O + Two disacharide linked murein units, tripeptide crosslinked tetrapeptide (A2pm->D-ala) (middle of chain) => Two linked disacharide tetrapeptide and tripeptide murein units (uncrosslinked, middle of chain)  (periplasm)
   Genes: WP_011200045.1 or WP_011200137.1 or WP_041640162.1

3. Murein lytic transglycosylase (murein4p3p) (periplasm)
   Two linked disacharide tetrapeptide and tripeptide murein units (uncrosslinked, middle of chain) => N-Acetyl-D-glucosamine(anhydrous)N-Acetylmuramyl-tripeptide + N-Acetyl-D-glucosamine(anhydrous)N-Acetylmuramyl-tetrapeptide  (periplasm)
   Genes: WP_011200078.1 or WP_011200737.1 or WP_041639491.1 or WP_041639839.1 or WP_041639973.1

4. N-Acetyl-D-glucosamine(anhydrous)N-Acetylmuramyl-tripeptide amidase (periplasm)
   N-Acetyl-D-glucosamine(anhydrous)N-Acetylmuramyl-tripeptide + H2O => L-alanine-D-glutamate-meso-2,6-diaminoheptanedioate + N-Acetyl-D-glucosamine(anhydrous)N-Acetylmuramic acid  (periplasm)
   Genes: WP_011200688.1

5. Tripeptide (LalaDgluMdap) transport via ABC system (periplasm)
   ATP [cytosol] + H2O [cytosol] + L-alanine-D-glutamate-meso-2,6-diaminoheptanedioate [periplasm] => L-alanine-D-glutamate-meso-2,6-diaminoheptanedioate [cytosol] + ADP [cytosol] + H+ [cytosol] + Phosphate [cytosol]

6. UDP-N-acetylmuramate:L-alanyl-gamma-D-glutamyl-meso-diaminopimelate ligase
   L-alanine-D-glutamate-meso-2,6-diaminoheptanedioate + ATP + UDP-N-acetylmuramate => ADP + H+ + Phosphate + UDP-N-acetylmuramoyl-L-alanyl-D-gamma-glutamyl-meso-2,6-diaminopimelate  (cytosol)
   Genes: WP_011200782.1

7. GlcNAc-anhMurNAc transport in via proton symport (periplasm)
   N-Acetyl-D-glucosamine(anhydrous)N-Acetylmuramic acid [periplasm] + H+ [periplasm] => N-Acetyl-D-glucosamine(anhydrous)N-Acetylmuramic acid [cytosol] + H+ [cytosol]
   Genes: WP_011199976.1

8. N-Acetyl-D-glucosamine(anhydrous)N-Acetylmuramyl beta -1,4-N-acetylglucosaminidase
   N-Acetyl-D-glucosamine(anhydrous)N-Acetylmuramic acid + H2O => N-Acetyl-D-glucosamine + 1,6-anhydrous-N-Acetylmuramate  (cytosol)
   Genes: WP_011199578.1

9. N-acetylglucosamine kinase, EC 2.7.1.59
   N-Acetyl-D-glucosamine + ATP => N-Acetyl-D-glucosamine 6-phosphate + ADP + H+  (cytosol)
   Genes: WP_011200700.1

10. 1,6-anhydrous-N-Acetylmuramate kinase
   1,6-anhydrous-N-Acetylmuramate + ATP + H2O => N-acetylmuramate 6-phosphate + ADP + H+  (cytosol)
   Genes: WP_011201105.1

11. GlcNAc-anhMurNAc tripeptide transport in via proton symport (periplasm)
   N-Acetyl-D-glucosamine(anhydrous)N-Acetylmuramyl-tripeptide [periplasm] + H+ [periplasm] => N-Acetyl-D-glucosamine(anhydrous)N-Acetylmuramyl-tripeptide [cytosol] + H+ [cytosol]
   Genes: WP_011199976.1

12. N-Acetyl-D-glucosamine(anhydrous)N-Acetylmuramyl-tripeptide amidase
   N-Acetyl-D-glucosamine(anhydrous)N-Acetylmuramyl-tripeptide + H2O => L-alanine-D-glutamate-meso-2,6-diaminoheptanedioate + N-Acetyl-D-glucosamine(anhydrous)N-Acetylmuramic acid  (cytosol)
   Genes: WP_011199547.1

13. N-Acetyl-D-glucosamine(anhydrous)N-Acetylmuramyl-tripeptide beta -1,4-N-acetylglucosaminidase
   N-Acetyl-D-glucosamine(anhydrous)N-Acetylmuramyl-tripeptide + H2O => N-Acetyl-D-glucosamine + 1,6-anhydrous-N-Acetylmuramyl-tripeptide  (cytosol)
   Genes: WP_011199578.1

14. Anhydrous-N-Acetylmuramyl-tripeptide amidase
   1,6-anhydrous-N-Acetylmuramyl-tripeptide + H2O => L-alanine-D-glutamate-meso-2,6-diaminoheptanedioate + 1,6-anhydrous-N-Acetylmuramate  (cytosol)
   Genes: WP_011199547.1

15. N-Acetyl-D-glucosamine(anhydrous)N-Acetylmuramyl-tetrapeptide amidase (periplasm)
   N-Acetyl-D-glucosamine(anhydrous)N-Acetylmuramyl-tetrapeptide + H2O => L-alanine-D-glutamate-meso-2,6-diaminoheptanedioate-D-alanine + N-Acetyl-D-glucosamine(anhydrous)N-Acetylmuramic acid  (periplasm)
   Genes: WP_011200688.1

16. Tetrapeptide (LalaDgluMdapDala) transport via ABC system (periplasm)
   ATP [cytosol] + H2O [cytosol] + L-alanine-D-glutamate-meso-2,6-diaminoheptanedioate-D-alanine [periplasm] => L-alanine-D-glutamate-meso-2,6-diaminoheptanedioate-D-alanine [cytosol] + ADP [cytosol] + H+ [cytosol] + Phosphate [cytosol]

17. UDP-N-acetylmuramate:L-alanyl-gamma-D-glutamyl-meso-diaminopimelate-D-alanine ligase
   L-alanine-D-glutamate-meso-2,6-diaminoheptanedioate-D-alanine + ATP + UDP-N-acetylmuramate => ADP + H+ + Phosphate + UDP-N-acetylmuramoyl-L-alanyl-D-gamma-glutamyl-meso-2,6-diaminopimelate-D-alanine  (cytosol)
   Genes: WP_011200782.1

18. UDP-N-acetylmuramoyl-L-alanyl-D-gamma-glutamyl-meso-2,6-diaminopimelate-D-alanine L,D-carboxypeptidase
   H2O + UDP-N-acetylmuramoyl-L-alanyl-D-gamma-glutamyl-meso-2,6-diaminopimelate-D-alanine => D-Alanine + UDP-N-acetylmuramoyl-L-alanyl-D-gamma-glutamyl-meso-2,6-diaminopimelate  (cytosol)

19. GlcNAc-anhMurNAc tetrapeptide transport in via proton symport (periplasm)
   N-Acetyl-D-glucosamine(anhydrous)N-Acetylmuramyl-tetrapeptide [periplasm] + H+ [periplasm] => N-Acetyl-D-glucosamine(anhydrous)N-Acetylmuramyl-tetrapeptide [cytosol] + H+ [cytosol]
   Genes: WP_011199976.1

20. N-Acetyl-D-glucosamine(anhydrous)N-Acetylmuramyl-tetrapeptide amidase
   N-Acetyl-D-glucosamine(anhydrous)N-Acetylmuramyl-tetrapeptide + H2O => L-alanine-D-glutamate-meso-2,6-diaminoheptanedioate-D-alanine + N-Acetyl-D-glucosamine(anhydrous)N-Acetylmuramic acid  (cytosol)
   Genes: WP_011199547.1

21. N-Acetyl-D-glucosamine(anhydrous)N-Acetylmuramyl-tetrapeptide beta -1,4-N-acetylglucosaminidase
   N-Acetyl-D-glucosamine(anhydrous)N-Acetylmuramyl-tetrapeptide + H2O => N-Acetyl-D-glucosamine + 1,6-anhydrous-N-Acetylmuramyl-tetrapeptide  (cytosol)
   Genes: WP_011199578.1

22. Anhydrous-N-Acetylmuramyl-tetrapeptide amidase
   1,6-anhydrous-N-Acetylmuramyl-tetrapeptide + H2O => L-alanine-D-glutamate-meso-2,6-diaminoheptanedioate-D-alanine + 1,6-anhydrous-N-Acetylmuramate  (cytosol)
   Genes: WP_011199547.1

23. Murein D,D-endopeptidase (murein5px4p) (periplasm)
   H2O + Two disacharide linked murein units, pentapeptide crosslinked tetrapeptide (A2pm->D-ala) (middle of chain) => Two linked disacharide pentapeptide and tetrapeptide murein units (uncrosslinked, middle of chain)  (periplasm)
   Genes: WP_011200045.1 or WP_011200137.1 or WP_041640162.1

24. Murein D,D-endopeptidase (murein4px4px4p) (periplasm)
   H2O + Three disacharide linked murein units (tetrapeptide crosslinked tetrapeptide (A2pm->D-ala) & tetrapeptide corsslinked tetrapeptide (A2pm->D-ala)) (middle of chain) => Three disacharide linked murein units (tetrapeptide crosslinked tetrapeptide (A2pm->D-ala), one uncrosslinked tetrapaptide) (middle of chain)  (periplasm)
   Genes: WP_011200045.1 or WP_011200137.1 or WP_041640162.1

25. Murein lytic transglycosylase (murein4px4p4p) (periplasm)
   Three disacharide linked murein units (tetrapeptide crosslinked tetrapeptide (A2pm->D-ala), one uncrosslinked tetrapaptide) (middle of chain) => N-Acetyl-D-glucosamine(anhydrous)N-Acetylmuramyl-tetrapeptide + Two disacharide linked murein units, tetrapeptide corsslinked tetrapeptide (A2pm->D-ala) (middle of chain)  (periplasm)
   Genes: WP_011200078.1 or WP_011200737.1 or WP_041639491.1 or WP_041639839.1 or WP_041639973.1

26. Murein D,D-endopeptidase (murein4px4p) (periplasm)
   H2O + Two disacharide linked murein units, tetrapeptide corsslinked tetrapeptide (A2pm->D-ala) (middle of chain) => Two linked disacharide tetrapeptide murein units (uncrosslinked, middle of chain)  (periplasm)
   Genes: WP_011200045.1 or WP_011200137.1 or WP_041640162.1

27. Murein lytic transglycosylase (murein4p4p) (periplasm)
   Two linked disacharide tetrapeptide murein units (uncrosslinked, middle of chain) => 2 N-Acetyl-D-glucosamine(anhydrous)N-Acetylmuramyl-tetrapeptide  (periplasm)
   Genes: WP_011200078.1 or WP_011200737.1 or WP_041639491.1 or WP_041639839.1 or WP_041639973.1

28. Murein L,D-endopeptidase (murein3px3p) (periplasm)
   H2O + Two disacharide linked murein units, tripeptide crosslinked tripeptide (A2pm->A2pm) (middle of chain) => Two linked disacharide tripeptide murein units (uncrosslinked, middle of chain)  (periplasm)
   Genes: WP_011199619.1 or WP_041639728.1 or WP_041640104.1 or WP_083754320.1

29. Murein lytic transglycosylase (murein3p3p) (periplasm)
   Two linked disacharide tripeptide murein units (uncrosslinked, middle of chain) => 2 N-Acetyl-D-glucosamine(anhydrous)N-Acetylmuramyl-tripeptide  (periplasm)
   Genes: WP_011200078.1 or WP_011200737.1 or WP_041639491.1 or WP_041639839.1 or WP_041639973.1

30. Murein L,D-endopeptidase (murein5px3p) (periplasm)
   H2O + Two disacharide linked murein units, pentapeptide corsslinked tripeptide (A2pm->A2pm) (middle of chain) => Two linked disacharide pentapeptide and tripeptide murein units (uncrosslinked, middle of chain)  (periplasm)
   Genes: WP_011199619.1 or WP_041639728.1 or WP_041640104.1 or WP_083754320.1